Organism: Davidia involucrata
Source: MapMan bin assignment (PLAZA 5.0)

Genes assigned to this bin (3):
- Dinv32543
- Dinv38879
- Dinv37562

MapMan bin: Protein homeostasis > ubiquitin-proteasome system > ubiquitin-fold protein conjugation > Cullin-based ubiquitylation complexes > CUL3-BTB E3 ubiquitin ligase complexes > BTB/POZ substrate adaptor activities > substate adaptor (LRB)
Identifier: 19.2.2.8.2.2.2
Parent bin: Protein homeostasis > ubiquitin-proteasome system > ubiquitin-fold protein conjugation > Cullin-based ubiquitylation complexes > CUL3-BTB E3 ubiquitin ligase complexes > BTB/POZ substrate adaptor activities
